Organism: Arabidopsis thaliana
Source: MapMan bin assignment (PLAZA 5.0)

Subgroup 1 (3):
- ADPG1 (Pectin lyase-like superfamily protein)
- PGAZAT (polygalacturonase ADPG2-like protein)
- QRT2 (Pectin lyase-like superfamily protein)

Subgroup 2 (2):
AT4G20040, QRT3

Subgroup 3 (2):
AT3G26610, AT5G14650

Non-catalytic regulator (3):
- JP630 (BURP domain-containing protein)
- PG2 (polygalacturonase 2)
- PG1 (polygalacturonase 1)

MapMan bin: Cell wall organisation > pectin > modification and degradation > polygalacturonase activities
Identifier: 21.3.5.1
Parent bin: Cell wall organisation > pectin > modification and degradation
Child terms with annotated genes: Cell wall organisation > pectin > modification and degradation > polygalacturonase activities > polygalacturonase (QRT2) (3); Cell wall organisation > pectin > modification and degradation > polygalacturonase activities > polygalacturonase (QRT3) (2); Cell wall organisation > pectin > modification and degradation > polygalacturonase activities > polygalacturonase (PGX1) (2); Cell wall organisation > pectin > modification and degradation > polygalacturonase activities > non-catalytic polygalacturonase regulator (3)
